Organism: Drymodes brunneopygia. Proteins placed by automatic annotation (unreviewed entries).

Sub-pathway: FAD from FMN
Step 1 of 1: FAD synthase (EC 2.7.7.2). Genes: Flad1 (DRYBRU_R06466, A0A7L3K703)
  FMN + ATP + H(+) = FAD + diphosphate [RHEA:17237]

Pathway: FAD biosynthesis (cofactor biosynthesis) in Drymodes brunneopygia.
